L-valine degradation in Aphanomyces invadans

Class: Amino-acid degradation. Proteins placed by automatic annotation (unreviewed entries).

Member: 3-hydroxyisobutyrate dehydrogenase (EC 1.1.1.31). Genes: DYB32_000320 (A0A418BAE7)
  3-hydroxy-2-methylpropanoate + NAD(+) = 2-methyl-3-oxopropanoate + NADH + H(+) [RHEA:17681]
